Pyrimidine catabolism in Tropicibacter litoreus R37 CECT 7639
Subsystem of EMBL GEMs Tropicibacter litoreus R37 CECT 7639, a genome-scale metabolic model of Tropicibacter litoreus R37 CECT 7639. It holds 3 reactions and 3 genes.
The model file names no subsystems; reactions are grouped by the subsystem or pathway that their identifiers have in BiGG, VMH, KEGG or MetaCyc, so a group may be only a fragment of its pathway.

- 5,6-dihydrouracil + H2O → H+ + N-Carbamoyl-beta-alanine in the cytosol. Dihydropyrimidinase (5,6-dihydrouracil) (EC 3.5.2.2), encoded by WP_085797761.1.
- 2 H+ + H2O + N-Carbamoyl-beta-alanine → Beta-Alanine + CO2 + Ammonium in the cytosol. B-ureidopropionase (EC 3.5.1.6), encoded by WP_085796037.1.
- 5,6-dihydrouracil + NADP+ ⇌ H+ + NADPH + Uracil in the cytosol. Dihydrouracil dehydrogenase (NADP) (EC 1.3.1.2), encoded by WP_085796039.1.